RNA biosynthesis > organelle machinery > RNA polymerase activities > plastid-encoded RNA polymerase (PEP) complex > regulatory co-factor components > component TAC5
Beta vulgaris subsp. vulgaris, MapMan bin assignment (MapMan store resource 534)

Identifier: 15.6.1.2.3.1
Parent bin: RNA biosynthesis > organelle machinery > RNA polymerase activities > plastid-encoded RNA polymerase (PEP) complex > regulatory co-factor components

Genes assigned to this bin (1):
- bv9_216800_otpg
